# Folate transport and metabolism - Corynebacterium choanae
KEGG pathway ccho04981
Organism: Corynebacterium choanae (Prokaryotes > Bacteria > Actinomycetota > Corynebacterium)
Projected from a reference pathway through KEGG orthologs, so not all of it need apply to this organism.
Class: Organismal Systems > Digestive system

Genes
  CCHOA_03380: 5-formyltetrahydrofolate cyclo-ligase family protein [K01934; EC 6.3.3.2]
  folA (CCHOA_03195): Dihydrofolate reductase [K00287; EC 1.5.1.3]
  glyA1 (CCHOA_03780): Serine hydroxymethyltransferase 1 [K00600; EC 2.1.2.1]
  thyA (CCHOA_03200): Thymidylate synthase [K00560; EC 2.1.1.45]
  metH (CCHOA_01425): Methionine synthase [K00548; EC 2.1.1.13]
